Organism: Arabidopsis thaliana
Source: MapMan bin assignment (MapMan store resource 532)

Genes assigned to this bin (1):
- CAK1AT (CDK-activating kinase 1AT)

MapMan bin: Protein modification > phosphorylation > CMGC protein kinase superfamily > CDK protein kinase families > protein kinase (CDKF/CDK20)
Identifier: 18.4.3.1.6
Parent bin: Protein modification > phosphorylation > CMGC protein kinase superfamily > CDK protein kinase families
